PlantSEED subsystem: Riboflavin, FMN and FAD biosynthesis

Organism: Phaseolus vulgaris. PlantSEED functional roles with their genes and reactions; genes were assigned by protein similarity to curated Arabidopsis enzymes.

GTP cyclohydrolase II (EC 3.5.4.25)
  genes: Phvul.002G260600.1, Phvul.006G204200.1, Phvul.002G210900.1, Phvul.005G140700.1
  3 H2O + GTP => PPi + Formate + 2 H+ + 2,5-Diamino-6-(5'-phosphoribosylamino)-4-pyrimidineone
Diaminohydroxyphosphoribosylaminopyrimidine deaminase (EC 3.5.4.26)
  genes: Phvul.010G097500.1, Phvul.008G053900.1
  H2O + H+ + 2,5-Diamino-6-(5'-phosphoribosylamino)-4-pyrimidineone => NH3 + 5-Amino-6--5-phosphoribosylaminouracil
5-amino-6-(5-phosphoribosylamino)uracil reductase (EC 1.1.1.193)
  genes: Phvul.010G097500.1, Phvul.008G053900.1
  NADP + 5-Amino-6--5-phosphoribitylaminouracil <=> NADPH + H+ + 5-Amino-6--5-phosphoribosylaminouracil
6,7-dimethyl-8-ribityllumazine synthase (EC 2.5.1.78)
  genes: Phvul.002G189800.1
  4--1-D-Ribitylamino-5-aminouracil + 3-4-dihydroxy-2-butanone4-phosphate => 2 H2O + Phosphate + 6-7-Dimethyl-8--1-D-ribityllumazine
Riboflavin synthase eubacterial/eukaryotic (EC 2.5.1.9)
  genes: Phvul.011G114100.1
  2 6-7-Dimethyl-8--1-D-ribityllumazine => Riboflavin + 4--1-D-Ribitylamino-5-aminouracil
Riboflavin kinase (EC 2.7.1.26)
  genes: Phvul.002G222300.1, Phvul.005G095600.1
  ATP + Riboflavin <=> ADP + FMN + H+
FMN adenylyltransferase (EC 2.7.7.2)
  genes: Phvul.007G014500.1
  ATP + FMN + H+ <=> PPi + FAD
FMN adenylyltransferase, type 2 eukaryotic (EC 2.7.7.2)
  genes: Phvul.001G179700.1
  ATP + FMN + H+ <=> PPi + FAD
FAD pyrophosphatase (EC 3.6.1.18)
  genes: Phvul.001G142700.1, Phvul.007G260200.1
  H2O + FAD => AMP + FMN + 2 H+
FMN hydrolase, high substrate specificity (EC 3.1.3.-)
  genes: Phvul.008G055700.1
  H2O + FMN => Phosphate + Riboflavin
3,4-dihydroxy-2-butanone 4-phosphate synthase (EC 4.1.99.12)
  genes: Phvul.002G260600.1, Phvul.006G204200.1, Phvul.002G210900.1, Phvul.005G140700.1
  D-Ribulose5-phosphate => Formate + H+ + 3-4-dihydroxy-2-butanone4-phosphate

Class: Cofactors

MetaCyc pathways covered: flavin biosynthesis I (bacteria and plants)